methylglyoxal degradation I

Organism: Chromochloris zofingiensis
Source: CzofingiensisCyc enzyme list, placed on PMN pathways by enzyme name (computationally predicted pathway/genome database)

Steps:
1. methylglyoxal + glutathione => (R)-S-lactoylglutathione (EC 4.4.1.5; GLYOXI-RXN)
   enzyme: glyoxalase I, encoded by Cz11g04200, Cz09g09150, Cz03g38230
   follows step 2
2. (R)-S-lactoylglutathione + H2O => H+ + glutathione + (R)-lactate (EC 3.1.2.6; GLYOXII-RXN)
   enzyme: Hydroxyacylglutathione hydrolase, encoded by Cz16g11130
3. a ubiquinone + (R)-lactate [in] => a ubiquinol + pyruvate [in] (EC 1.1.5.12; DLACTDEHYDROGFAD-RXN; location: inner membrane (sensu Gram-negative Bacteria))
   enzyme: D-lactate dehydrogenase, encoded by Cz06g03130, Cz05g00160

Genes (6): Cz11g04200, Cz09g09150, Cz03g38230, Cz16g11130, Cz06g03130, Cz05g00160

Identifier: PWY-5386
Pathway class: Methylglyoxal Detoxification
Linked pathways: pyruvate -> pyruvate decarboxylation to acetyl CoA; methylglyoxal -> L-threonine degradation III (to methylglyoxal)
Evidence in the reference record: experimental

Summary (from the reference record of this pathway):
General Information: The glyoxalase system consists of two enzymes, lactoylglutathione lyase (glyoxalase I, EC 4.4.1.5) and hydroxyacylglutathione hydrolase (glyoxalase II, EC 3.1.2.6) that act coordinately to convert a variety of α-keto aldehydes into hydroxyacids in the presence of glutathione. Glyoxalase I, a Zn(II) or Ni(II) metalloprotein, is capable of forming (2-hydroxyacyl)-glutathione from a variety of α-ketoaldehydes in the presence of glutathione. These glutathione thiolesters are then hydrolyzed by glyoxalase II to form free hydroxyacids and simultaneously regenerate glutathione. The glyoxalase system has been found in all organisms studied to date; however, its exact role in the cell has still not been clearly defined. Although glyoxalase I and II can utilize a number of 2-oxoaldehydes, the primary physiological substrate of the glyoxalase system appears to be methylglyoxal (MG), a cytotoxic compound formed primarily as a byproduct of carbohydrate and lipid metabolism [PMID 2021650, 7213621, 8805566]. MG is both mutagenic and cytotoxic: it reacts with DNA to form modified guanylate residues and interstrand crosslinks; MG also reacts with proteins to form glycosylamine derivatives of arginine and lysine and hemithioacetals with cysteines. Therefore it has been postulated that one of the main roles of the glyoxalase system is the glutathione-based detoxification of MG.
